Organism: Thermosporothrix hazakensis. Proteins placed by automatic annotation (unreviewed entries).

Sub-pathway: D-glyceraldehyde 3-phosphate and glycerone phosphate from D-tagatose 6-phosphate
Step 2 of 2: tagatose-bisphosphate aldolase (EC 4.1.2.40). Genes: EI42_02852 (A0A326U6G0)
  D-tagatofuranose 1,6-bisphosphate = D-glyceraldehyde 3-phosphate + dihydroxyacetone phosphate [RHEA:22948]

Pathway: D-tagatose 6-phosphate degradation (carbohydrate metabolism) in Thermosporothrix hazakensis.
